Fatty acid biosynthesis - Pseudomonas promysalinigenes
KEGG pathway pprg00061
Organism: Pseudomonas promysalinigenes (Prokaryotes > Bacteria > other Gammaproteobacteria > Pseudomonas)
The steps and any description are KEGG's general ones. This genome's genes are matched to them by orthology.
Only part of this genome's gene assignments is listed here.
Class: Metabolism > Lipid metabolism

Fatty acid biosynthesis, elongation (module M00083, complete in this genome)
1) Acetyl-[acyl-carrier protein] + Malonyl-[acyl-carrier protein] => Acetoacetyl-[acp]. Acetyl-[acyl-carrier protein] + Malonyl-[acyl-carrier protein] <=> Acetoacetyl-[acp] + CO2 + Acyl-carrier protein (R04355, EC 2.3.1.41). Catalysed by 3-oxoacyl-[acyl-carrier-protein] synthase I: fabB (HU725_015045).
2) Acetoacetyl-[acp] <=> (3R)-3-Hydroxybutanoyl-[acyl-carrier protein]. Reaction R04533.
3) (3R)-3-Hydroxybutanoyl-[acyl-carrier protein] <=> But-2-enoyl-[acyl-carrier protein]. (3R)-3-Hydroxybutanoyl-[acyl-carrier protein] <=> But-2-enoyl-[acyl-carrier protein] + H2O (R04428, EC 4.2.1.59). Catalysed by 3-hydroxyacyl-[acyl-carrier protein] dehydratase / trans-2-decenoyl-[acyl-carrier protein] isomerase: fabA (HU725_015040).
4) But-2-enoyl-[acyl-carrier protein] <=> Butyryl-[acp]. Reaction R04429 or R04430.
5) Butyryl-[acp] + Malonyl-[acyl-carrier protein] => 3-Oxohexanoyl-[acp]. Butyryl-[acp] + Malonyl-[acyl-carrier protein] <=> 3-Oxohexanoyl-[acp] + CO2 + Acyl-carrier protein (R04952, EC 2.3.1.41). Catalysed by 3-oxoacyl-[acyl-carrier-protein] synthase I: fabB.
6) 3-Oxohexanoyl-[acp] <=> (3R)-3-Hydroxyhexanoyl-[acyl-carrier protein]. Reaction R04953.
7) (3R)-3-Hydroxyhexanoyl-[acyl-carrier protein] <=> trans-Hex-2-enoyl-[acp]. (3R)-3-Hydroxyhexanoyl-[acyl-carrier protein] <=> trans-Hex-2-enoyl-[acp] + H2O (R04954, EC 4.2.1.59). Catalysed by 3-hydroxyacyl-[acyl-carrier protein] dehydratase / trans-2-decenoyl-[acyl-carrier protein] isomerase: fabA.
8) trans-Hex-2-enoyl-[acp] <=> Hexanoyl-[acp]. Reaction R04955 or R04956.
9) Hexanoyl-[acp] + Malonyl-[acyl-carrier protein] => 3-Oxooctanoyl-[acp]. Hexanoyl-[acp] + Malonyl-[acyl-carrier protein] <=> 3-Oxooctanoyl-[acp] + CO2 + Acyl-carrier protein (R04957, EC 2.3.1.41). Catalysed by 3-oxoacyl-[acyl-carrier-protein] synthase I: fabB.
10) 3-Oxooctanoyl-[acp] <=> (3R)-3-Hydroxyoctanoyl-[acyl-carrier protein]. Reaction R04536.
11) (3R)-3-Hydroxyoctanoyl-[acyl-carrier protein] <=> trans-Oct-2-enoyl-[acp]. (3R)-3-Hydroxyoctanoyl-[acyl-carrier protein] <=> trans-Oct-2-enoyl-[acp] + H2O (R04537, EC 4.2.1.59). Catalysed by 3-hydroxyacyl-[acyl-carrier protein] dehydratase / trans-2-decenoyl-[acyl-carrier protein] isomerase: fabA.
12) trans-Oct-2-enoyl-[acp] <=> Octanoyl-[acp]. Reaction R04958 or R04959.
13) Octanoyl-[acp] + Malonyl-[acyl-carrier protein] => 3-Oxodecanoyl-[acp]. Octanoyl-[acp] + Malonyl-[acyl-carrier protein] <=> 3-Oxodecanoyl-[acp] + CO2 + Acyl-carrier protein (R04960, EC 2.3.1.41). Catalysed by 3-oxoacyl-[acyl-carrier-protein] synthase I: fabB.
14) 3-Oxodecanoyl-[acp] <=> (3R)-3-Hydroxydecanoyl-[acyl-carrier protein]. Reaction R04534.
15) (3R)-3-Hydroxydecanoyl-[acyl-carrier protein] <=> trans-Dec-2-enoyl-[acp]. (3R)-3-Hydroxydecanoyl-[acyl-carrier protein] <=> trans-Dec-2-enoyl-[acp] + H2O (R04535, EC 4.2.1.59). Catalysed by 3-hydroxyacyl-[acyl-carrier protein] dehydratase / trans-2-decenoyl-[acyl-carrier protein] isomerase: fabA.
16) trans-Dec-2-enoyl-[acp] <=> Decanoyl-[acp]. Reaction R04961 or R04962.
17) Decanoyl-[acp] + Malonyl-[acyl-carrier protein] => 3-Oxododecanoyl-[acp]. Decanoyl-[acp] + Malonyl-[acyl-carrier protein] <=> 3-Oxododecanoyl-[acp] + CO2 + Acyl-carrier protein (R04963, EC 2.3.1.41). Catalysed by 3-oxoacyl-[acyl-carrier-protein] synthase I: fabB.
18) 3-Oxododecanoyl-[acp] <=> (3R)-3-Hydroxydodecanoyl-[acyl-carrier protein]. Reaction R04964.
19) (3R)-3-Hydroxydodecanoyl-[acyl-carrier protein] <=> trans-Dodec-2-enoyl-[acp]. (3R)-3-Hydroxydodecanoyl-[acyl-carrier protein] <=> trans-Dodec-2-enoyl-[acp] + H2O (R04965, EC 4.2.1.59). Catalysed by 3-hydroxyacyl-[acyl-carrier protein] dehydratase / trans-2-decenoyl-[acyl-carrier protein] isomerase: fabA.
20) trans-Dodec-2-enoyl-[acp] <=> Dodecanoyl-[acyl-carrier protein]. Reaction R04724 or R04725.
21) Dodecanoyl-[acyl-carrier protein] + Malonyl-[acyl-carrier protein] => 3-Oxotetradecanoyl-[acp]. Dodecanoyl-[acyl-carrier protein] + Malonyl-[acyl-carrier protein] <=> 3-Oxotetradecanoyl-[acp] + CO2 + Acyl-carrier protein (R04726, EC 2.3.1.41). Catalysed by 3-oxoacyl-[acyl-carrier-protein] synthase I: fabB.
22) 3-Oxotetradecanoyl-[acp] <=> (3R)-3-Hydroxytetradecanoyl-[acyl-carrier protein]. Reaction R04566.
23) (3R)-3-Hydroxytetradecanoyl-[acyl-carrier protein] <=> trans-Tetradec-2-enoyl-[acp]. (3R)-3-Hydroxytetradecanoyl-[acyl-carrier protein] <=> trans-Tetradec-2-enoyl-[acp] + H2O (R04568, EC 4.2.1.59). Catalysed by 3-hydroxyacyl-[acyl-carrier protein] dehydratase / trans-2-decenoyl-[acyl-carrier protein] isomerase: fabA.
24) trans-Tetradec-2-enoyl-[acp] <=> Tetradecanoyl-[acp]. Reaction R04966 or R04967.
25) Tetradecanoyl-[acp] + Malonyl-[acyl-carrier protein] => 3-Oxohexadecanoyl-[acp]. Tetradecanoyl-[acp] + Malonyl-[acyl-carrier protein] <=> 3-Oxohexadecanoyl-[acp] + CO2 + Acyl-carrier protein (R04968, EC 2.3.1.41). Catalysed by 3-oxoacyl-[acyl-carrier-protein] synthase I: fabB.
26) 3-Oxohexadecanoyl-[acp] <=> (3R)-3-Hydroxypalmitoyl-[acyl-carrier protein]. Reaction R04543.
27) (3R)-3-Hydroxypalmitoyl-[acyl-carrier protein] <=> trans-Hexadec-2-enoyl-[acp]. (3R)-3-Hydroxypalmitoyl-[acyl-carrier protein] <=> trans-Hexadec-2-enoyl-[acp] + H2O (R04544, EC 4.2.1.59). Catalysed by 3-hydroxyacyl-[acyl-carrier protein] dehydratase / trans-2-decenoyl-[acyl-carrier protein] isomerase: fabA.
28) trans-Hexadec-2-enoyl-[acp] <=> Hexadecanoyl-[acp]. Reaction R04969 or R04970.

Fatty acid biosynthesis, initiation (module M00082, partly present)
1) Acetyl-CoA <=> Malonyl-CoA. ATP + Acetyl-CoA + HCO3- <=> ADP + Orthophosphate + Malonyl-CoA (R00742, EC 6.4.1.2). Catalysed by acetyl-CoA carboxylase, biotin carboxylase subunit: accC (HU725_020065); acetyl-CoA carboxylase carboxyl transferase subunit alpha: accA (HU725_017520); acetyl-CoA carboxylase carboxyl transferase subunit beta: accD (HU725_007170); acetyl-CoA carboxylase biotin carboxyl carrier protein: accB (HU725_020060).
2) Malonyl-CoA => Malonyl-[acyl-carrier protein]. Malonyl-CoA + Acyl-carrier protein <=> CoA + Malonyl-[acyl-carrier protein] (R01626, EC 2.3.1.39). Catalysed by [acyl-carrier-protein] S-malonyltransferase: fabD (HU725_006965).
3) From the substrate of step 1: Acetyl-CoA => Acetyl-[acyl-carrier protein]. Reaction R01624.
4) Acetyl-[acyl-carrier protein] + Malonyl-[acyl-carrier protein] => Acetoacetyl-[acp]. Reaction R04355 (fabB), as in step 1 of module M00083.

Further reactions
- Hexadecanoic acid => Palmitoyl-CoA. ATP + Hexadecanoic acid + CoA <=> AMP + Palmitoyl-CoA + Diphosphate (R01280, EC 6.2.1.3). Catalysed by long-chain-fatty-acid---CoA ligase: HU725_012735.
- Acyl-[acyl-carrier protein] + Malonyl-[acyl-carrier protein] => 3-Oxoacyl-[acyl-carrier protein]. Acyl-[acyl-carrier protein] + Malonyl-[acyl-carrier protein] <=> 3-Oxoacyl-[acyl-carrier protein] + CO2 + Acyl-carrier protein (R02768, EC 2.3.1.41). Catalysed by 3-oxoacyl-[acyl-carrier-protein] synthase I: fabB.
- (3R)-3-Hydroxyacyl-[acyl-carrier protein] <=> trans-2,3-Dehydroacyl-[acyl-carrier protein]. (3R)-3-Hydroxyacyl-[acyl-carrier protein] <=> trans-2,3-Dehydroacyl-[acyl-carrier protein] + H2O (R10208, EC 4.2.1.59). Catalysed by 3-hydroxyacyl-[acyl-carrier protein] dehydratase / trans-2-decenoyl-[acyl-carrier protein] isomerase: fabA.
- Hexadecanoyl-[acp] + Malonyl-[acyl-carrier protein] => 3-Oxostearoyl-[acp]. Hexadecanoyl-[acp] + Malonyl-[acyl-carrier protein] <=> 3-Oxostearoyl-[acp] + Acyl-carrier protein + CO2 (R07762, EC 2.3.1.41). Catalysed by 3-oxoacyl-[acyl-carrier-protein] synthase I: fabB.
- trans-Dec-2-enoyl-[acp] <=> cis-Dec-3-enoyl-[acp] (R07639, EC 5.3.3.14). Catalysed by 3-hydroxyacyl-[acyl-carrier protein] dehydratase / trans-2-decenoyl-[acyl-carrier protein] isomerase: fabA.
- Long-chain fatty acid => Long-chain acyl-CoA. ATP + Long-chain fatty acid + CoA <=> AMP + Diphosphate + Long-chain acyl-CoA (R00390, EC 6.2.1.3). Catalysed by long-chain-fatty-acid---CoA ligase: HU725_012735.

Modules complete in this genome
- beta-Oxidation, acyl-CoA synthesis (M00086)
- Fatty acid biosynthesis, elongation (M00083)
